# Pentose and glucuronate interconversions - Winslowiella toletana
KEGG pathway eto00040
Organism: Winslowiella toletana (Prokaryotes > Bacteria > Enterobacteria > Winslowiella)
Derived from the reference map by orthology, which does not show that the pathway is active here.
Class: Metabolism > Carbohydrate metabolism

## Glucuronate degradation, glucuronate => pyruvate + glyceraldehyde-3P (module M00061, complete in this genome)
1. D-Glucuronate <=> D-Fructuronate (R01482, EC 5.3.1.12). Catalysed by glucuronate isomerase: uxaC (RIN69_19510).
2. D-Fructuronate <=> D-Mannonate. D-Mannonate + NAD+ <=> D-Fructuronate + NADH + H+ (R02454, EC 1.1.1.57). Catalysed by fructuronate reductase: RIN69_14970.
3. D-Mannonate <=> 2-Dehydro-3-deoxy-D-gluconate. D-Mannonate <=> 2-Dehydro-3-deoxy-D-gluconate + H2O (R05606, EC 4.2.1.8). Catalysed by mannonate dehydratase: uxuA (RIN69_01215); mannonate dehydratase: RIN69_14955.
4. 2-Dehydro-3-deoxy-D-gluconate <=> 2-Dehydro-3-deoxy-6-phospho-D-gluconate. ATP + 2-Dehydro-3-deoxy-D-gluconate <=> ADP + 2-Dehydro-3-deoxy-6-phospho-D-gluconate (R01541, EC 2.7.1.45). Catalysed by 2-dehydro-3-deoxygluconokinase: RIN69_00095, RIN69_00560.
5. 2-Dehydro-3-deoxy-6-phospho-D-gluconate <=> Pyruvate + D-Glyceraldehyde 3-phosphate. 2-Dehydro-3-deoxy-6-phospho-D-gluconate <=> D-Glyceraldehyde 3-phosphate + Pyruvate (R05605, EC 4.1.2.14). Catalysed by 2-dehydro-3-deoxyphosphogluconate aldolase / (4S)-4-hydroxy-2-oxoglutarate aldolase: RIN69_13250.

## Galacturonate degradation, bacteria, galacturonate => pyruvate + glyceraldehyde-3P (module M00631, complete in this genome)
1. D-Galacturonate <=> D-Tagaturonate (R01983, EC 5.3.1.12). Catalysed by glucuronate isomerase: uxaC.
2. D-Tagaturonate => D-Altronate. D-Altronate + NAD+ <=> D-Tagaturonate + NADH + H+ (R02555, EC 1.1.1.58). Catalysed by tagaturonate reductase: RIN69_19505.
3. D-Altronate => 2-Dehydro-3-deoxy-D-gluconate. D-Altronate <=> 2-Dehydro-3-deoxy-D-gluconate + H2O (R01540, EC 4.2.1.7). Catalysed by altronate hydrolase: RIN69_19500.
4. 2-Dehydro-3-deoxy-D-gluconate <=> 2-Dehydro-3-deoxy-6-phospho-D-gluconate. Reaction R01541 (RIN69_00095, RIN69_00560), as in step 4 of module M00061.
5. 2-Dehydro-3-deoxy-6-phospho-D-gluconate <=> Pyruvate + D-Glyceraldehyde 3-phosphate. Reaction R05605 (RIN69_13250), as in step 5 of module M00061.

## Further reactions
UDP-glucose <=> UDP-glucuronate. UDP-glucose + H2O + 2 NAD+ <=> UDP-glucuronate + 2 NADH + 2 H+ (R00286, EC 1.1.1.22). Catalysed by UDPglucose 6-dehydrogenase: RIN69_12695.
D-Xylulose <=> D-Xylulose 5-phosphate. ATP + D-Xylulose <=> ADP + D-Xylulose 5-phosphate (R01639, EC 2.7.1.17). Catalysed by xylulokinase: xylB (RIN69_00170).
D-Glucose 1-phosphate => UDP-glucose. UTP + D-Glucose 1-phosphate <=> Diphosphate + UDP-glucose (R00289, EC 2.7.7.9). Catalysed by UTP--glucose-1-phosphate uridylyltransferase: galU (RIN69_12700), galF (RIN69_14805).
L-Gulonate <=> D-Fructuronate. L-Gulonate + NAD+ <=> D-Fructuronate + NADH + H+ (R10848, EC 1.1.1.380). Catalysed by L-gulonate 5-dehydrogenase: RIN69_14960.
L-Xylulose <=> L-Xylulose 1-phosphate. ATP + L-Xylulose <=> ADP + L-Xylulose 1-phosphate (R01902, EC 2.7.1.5). Catalysed by rhamnulokinase: rhaB (RIN69_11810).
L-Xylulose 1-phosphate <=> Glycerone phosphate + Glycolaldehyde (R01785, EC 4.1.2.19). Catalysed by rhamnulose-1-phosphate aldolase: rhaD (RIN69_11800).
2-Dehydro-3-deoxy-D-xylonate <=> Pyruvate. 2-Dehydro-3-deoxy-D-xylonate <=> Pyruvate + Glycolaldehyde (R01782, EC 4.1.2.28). Catalysed by 2-dehydro-3-deoxy-D-pentonate aldolase: RIN69_17620.
D-Xylose <=> D-Xylulose (R01432, EC 5.3.1.5). Catalysed by xylose isomerase: xylA (RIN69_00165), RIN69_10870.
Pectate => 4-(4-Deoxy-alpha-D-gluc-4-enuronosyl)-D-galacturonate. Pectate <=> 4-(4-Deoxy-alpha-D-gluc-4-enuronosyl)-D-galacturonate + Pectate (R02361, EC 4.2.2.9). Catalysed by pectate disaccharide-lyase: RIN69_06505.
4-(4-Deoxy-alpha-D-gluc-4-enuronosyl)-D-galacturonate => 5-Dehydro-4-deoxy-D-glucuronate. 4-(4-Deoxy-alpha-D-gluc-4-enuronosyl)-D-galacturonate <=> 2 5-Dehydro-4-deoxy-D-glucuronate (R04382, EC 4.2.2.6). Catalysed by oligogalacturonide lyase: RIN69_20400.
5-Dehydro-4-deoxy-D-glucuronate <=> (4S)-4,6-Dihydroxy-2,5-dioxohexanoate (R04383, EC 5.3.1.17). Catalysed by 4-deoxy-L-threo-5-hexosulose-uronate ketol-isomerase: kduI (RIN69_10405).
Digalacturonate => 4-Deoxy-L-threo-hex-4-enopyranuronate. Digalacturonate <=> 4-Deoxy-L-threo-hex-4-enopyranuronate + D-Galacturonate (R13198, EC 4.2.2.6). Catalysed by oligogalacturonide lyase: RIN69_20400.
4-Deoxy-L-threo-hex-4-enopyranuronate <=> 5-Dehydro-4-deoxy-D-glucuronate (R13196, EC 4.2.99.25). Catalysed by unsaturated pyranuronate lyase: RIN69_20405.
2-Dehydro-3-deoxy-D-gluconate <=> (4S)-4,6-Dihydroxy-2,5-dioxohexanoate. 2-Dehydro-3-deoxy-D-gluconate + NAD+ <=> (4S)-4,6-Dihydroxy-2,5-dioxohexanoate + NADH + H+ (R01542, EC 1.1.1.127). Catalysed by 2-dehydro-3-deoxy-D-gluconate 5-dehydrogenase: kduD (RIN69_10400).
D-Ribulose 5-phosphate <=> D-Xylulose 5-phosphate (R01529, EC 5.1.3.1). Catalysed by ribulose-phosphate 3-epimerase: rpe (RIN69_01665).
D-Ribulose <=> D-Ribulose 5-phosphate. ATP + D-Ribulose <=> ADP + D-Ribulose 5-phosphate (R01526, EC 2.7.1.16). Catalysed by L-ribulokinase: RIN69_11025.
L-Arabinose <=> L-Ribulose (R01761, EC 5.3.1.4). Catalysed by L-arabinose isomerase: araA (RIN69_11020).
L-Ribulose <=> L-Ribulose 5-phosphate. ATP + L-Ribulose <=> ADP + L-Ribulose 5-phosphate (R02439, EC 2.7.1.16). Catalysed by L-ribulokinase: RIN69_11025.
L-Ribulose 5-phosphate <=> D-Xylulose 5-phosphate (R05850, EC 5.1.3.4). Catalysed by L-ribulose-5-phosphate 4-epimerase: araD (RIN69_12415).
D-Arabitol <=> D-Xylulose. D-Arabitol + NAD+ <=> D-Xylulose + NADH + H+ (R05604, EC 1.1.1.11). Catalysed by D-arabinitol 4-dehydrogenase: RIN69_00185.

## Modules complete in this genome
Glucuronate degradation, glucuronate => pyruvate + glyceraldehyde-3P (M00061)
Galacturonate degradation, bacteria, galacturonate => pyruvate + glyceraldehyde-3P (M00631)
